NAD(+) biosynthesis in Copranaerobaculum intestinale

Class: Cofactor biosynthesis. Proteins placed by automatic annotation (unreviewed entries).

Sub-pathway: nicotinate D-ribonucleotide from nicotinate
Step 1 of 1: nicotinate phosphoribosyltransferase (EC 6.3.4.21). Genes: GSF08_09765 (A0A6N8U8H1)
  5-phospho-alpha-D-ribose 1-diphosphate + nicotinate + ATP + H2O = nicotinate beta-D-ribonucleotide + ADP + phosphate + diphosphate [RHEA:36163]

Sub-pathway: deamido-NAD(+) from nicotinate D-ribonucleotide
Step 1 of 1: nicotinate-nucleotide adenylyltransferase (EC 2.7.7.18); bis(5'-nucleosyl)-tetraphosphatase (symmetrical) (EC 3.6.1.41). Genes: nadD (GSF08_08100, A0A6N8U7U0)
  nicotinate beta-D-ribonucleotide + ATP + H(+) = deamido-NAD(+) + diphosphate [RHEA:22860]
  P(1),P(4)-bis(5'-adenosyl) tetraphosphate + H2O = 2 ADP + 2 H(+) [RHEA:24252]

Sub-pathway: NAD(+) from deamido-NAD(+) (L-Gln route)
Step 1 of 1: NAD(+) synthase (glutamine-hydrolyzing) (EC 6.3.5.1). Genes: nadE (GSF08_09630, A0A6N8U9N5)
  deamido-NAD(+) + L-glutamine + ATP + H2O = L-glutamate + AMP + diphosphate + NAD(+) + H(+) [RHEA:24384]
